Organism: Aquilegia oxysepala
Source: MapMan bin assignment (PLAZA 5.0)

Genes assigned to this bin (1):
- Aqoxy5G01584

MapMan bin: Protein biosynthesis > organelle machinery > plastidial ribosome > large ribosomal subunit proteome > component psRPL31
Identifier: 17.7.2.1.26
Parent bin: Protein biosynthesis > organelle machinery > plastidial ribosome > large ribosomal subunit proteome
